Organism: Neisseria wadsworthii 9715. Proteins placed by automatic annotation (unreviewed entries).

Sub-pathway: L-tryptophan from chorismate
Step 1 of 5: anthranilate synthase (EC 4.1.3.27). Genes: trpE (HMPREF9370_2044, G4CSI4)
  chorismate + L-glutamine = anthranilate + pyruvate + L-glutamate + H(+) [RHEA:21732]
Step 2 of 5: anthranilate phosphoribosyltransferase (EC 2.4.2.18). Genes: trpD (HMPREF9370_1170, G4CQ10)
  N-(5-phospho-beta-D-ribosyl)anthranilate + diphosphate = 5-phospho-alpha-D-ribose 1-diphosphate + anthranilate [RHEA:11768]
Step 3 of 5: phosphoribosylanthranilate isomerase (EC 5.3.1.24). Genes: trpF2 (HMPREF9370_2210, G4CT00)
  N-(5-phospho-beta-D-ribosyl)anthranilate = 1-(2-carboxyphenylamino)-1-deoxy-D-ribulose 5-phosphate [RHEA:21540]
Step 4 of 5: indole-3-glycerol-phosphate synthase (EC 4.1.1.48). Genes: trpC (HMPREF9370_0806, G4CNZ7)
  1-(2-carboxyphenylamino)-1-deoxy-D-ribulose 5-phosphate + H(+) = (1S,2R)-1-C-(indol-3-yl)glycerol 3-phosphate + CO2 + H2O [RHEA:23476]
Step 5 of 5: tryptophan synthase (EC 4.2.1.20). Genes: trpA (HMPREF9370_0778, G4CNW9), trpB (HMPREF9370_1074, G4CPR4), trpB (HMPREF9370_2208, G4CSZ8)
  (1S,2R)-1-C-(indol-3-yl)glycerol 3-phosphate + L-serine = D-glyceraldehyde 3-phosphate + L-tryptophan + H2O [RHEA:10532]

Pathway: L-tryptophan biosynthesis (amino-acid biosynthesis) in Neisseria wadsworthii 9715.
